Pyridoxal 5'-phosphate salvage in Erwinia typographi

Class: Cofactor metabolism. Proteins placed by automatic annotation (unreviewed entries).

Sub-pathway: pyridoxal 5'-phosphate from pyridoxal
Step 1 of 1: pyridoxal kinase (EC 2.7.1.35). Genes: pdxY (NG99_16330, A0A0A3Z1V5)
  pyridoxal + ATP = pyridoxal 5'-phosphate + ADP + H(+) [RHEA:10224]

Sub-pathway: pyridoxal 5'-phosphate from pyridoxine 5'-phosphate
Step 1 of 1: pyridoxal 5'-phosphate synthase (EC 1.4.3.5). Genes: pdxH (NG99_16320, A0A0A3Z1G6)
  pyridoxine 5'-phosphate + O2 = pyridoxal 5'-phosphate + H2O2 [RHEA:15149]
  pyridoxamine 5'-phosphate + O2 + H2O = pyridoxal 5'-phosphate + H2O2 + NH4(+) [RHEA:15817]
